Glutathione biosynthesis in Cognatundibacterium oligocarboniphilum

Class: Sulfur metabolism. Proteins placed by automatic annotation (unreviewed entries).

Sub-pathway: glutathione from L-cysteine and L-glutamate
Step 1 of 2: glutamate--cysteine ligase (EC 6.3.2.2). Genes: gshA (HV832_01670, A0A850QAE6)
  L-cysteine + L-glutamate + ATP = gamma-L-glutamyl-L-cysteine + ADP + phosphate + H(+) [RHEA:13285]
Step 2 of 2: glutathione synthase (EC 6.3.2.3). Genes: gshB (HV832_01460, A0A850QB44)
  gamma-L-glutamyl-L-cysteine + glycine + ATP = glutathione + ADP + phosphate + H(+) [RHEA:13557]
